Organism: Mycolicibacterium diernhoferi. Proteins placed by automatic annotation (unreviewed entries).

Sub-pathway: (S)-dihydroorotate from bicarbonate
Step 1 of 3: carbamoyl-phosphate synthase (glutamine-hydrolyzing) (EC 6.3.5.5); glutaminase (EC 3.5.1.2). Genes: carA (CRI78_03690, A0A1Q4HJ00)
  hydrogencarbonate + L-glutamine + 2 ATP + H2O = carbamoyl phosphate + L-glutamate + 2 ADP + phosphate + 2 H(+) [RHEA:18633]
  L-glutamine + H2O = L-glutamate + NH4(+) [RHEA:15889]
Step 1 of 3: carbamoyl-phosphate synthase (glutamine-hydrolyzing) (EC 6.3.5.5); carbamoyl-phosphate synthase (ammonia) (EC 6.3.4.16). Genes: carB (CRI78_03695, A0A1Q4HIW3)
  hydrogencarbonate + L-glutamine + 2 ATP + H2O = carbamoyl phosphate + L-glutamate + 2 ADP + phosphate + 2 H(+) [RHEA:18633]
  hydrogencarbonate + NH4(+) + 2 ATP = carbamoyl phosphate + 2 ADP + phosphate + 2 H(+) [RHEA:18029]
Step 2 of 3: aspartate carbamoyltransferase (EC 2.1.3.2). Genes: pyrB (CRI78_03675, A0A1Q4HIW8)
  carbamoyl phosphate + L-aspartate = N-carbamoyl-L-aspartate + phosphate + H(+) [RHEA:20013]
Step 3 of 3: dihydroorotase (EC 3.5.2.3). Genes: pyrC (CRI78_03680, A0A1Q4HJ13)
  (S)-dihydroorotate + H2O = N-carbamoyl-L-aspartate + H(+) [RHEA:24296]

Sub-pathway: orotate from (S)-dihydroorotate (quinone route)
Step 1 of 1: dihydroorotate dehydrogenase (quinone) (EC 1.3.5.2). Genes: pyrD (CRI78_13990, A0A1Q4HK23)
  (S)-dihydroorotate + a quinone = orotate + a quinol [RHEA:30187]

Sub-pathway: UMP from orotate
Step 1 of 2: orotate phosphoribosyltransferase (EC 2.4.2.10). Genes: pyrE (CRI78_22985, A0A1Q4H4G6)
  orotidine 5'-phosphate + diphosphate = orotate + 5-phospho-alpha-D-ribose 1-diphosphate [RHEA:10380]
Step 2 of 2: orotidine-5'-phosphate decarboxylase (EC 4.1.1.23). Genes: pyrF (CRI78_03700, A0A1Q4HIV6)
  orotidine 5'-phosphate + H(+) = UMP + CO2 [RHEA:11596]

Pathway: UMP biosynthesis via de novo pathway (pyrimidine metabolism) in Mycolicibacterium diernhoferi.
